Organism: Oropetium thomaeum
Source: MapMan bin assignment (PLAZA 5.0)

Plastidial (3):
Ot_Chr1_g09359, Ot_Chr1_g20163, Ot_Chr7_g26424

Endoplasmic reticulum (12):
Ot_Chr1_gn30685, Ot_Chr2_gn33232, Ot_Chr3_g09917, Ot_Chr3_g12724, Ot_Chr3_g12829, Ot_Chr3_g27261, Ot_Chr3_gn34359, Ot_Chr4_g07483, Ot_Chr5_g03464, Ot_Chr5_g04896, Ot_Chr5_gn36125, Ot_Chr7_g13527

Mitochondrial lysophosphatidate (6):
Ot_Chr10_g21855, Ot_Chr4_g24803, Ot_Chr3_g09753, Ot_Chr3_g22914, Ot_Chr5_g05458, Ot_Chr3_g11857

Diacylglycerol kinase (8):
Ot_Chr9_gn39410, Ot_Chr6_g01800, Ot_Chr3_gn34386, Ot_Chr4_g25131, Ot_Chr9_g23253, Ot_Chr1_g04450, Ot_Chr10_g21778, Ot_Chr2_g10701

Lyso-glycerophospholipid acyltransferase (1):
Ot_Chr6_g02000

MapMan bin: Lipid metabolism > glycerolipid biosynthesis > phosphatidate
Identifier: 5.2.1
Parent bin: Lipid metabolism > glycerolipid biosynthesis
Child terms with annotated genes: Lipid metabolism > glycerolipid biosynthesis > phosphatidate > plastidial phosphatidate biosynthesis (3); Lipid metabolism > glycerolipid biosynthesis > phosphatidate > endoplasmic reticulum phosphatidate biosynthesis (12); Lipid metabolism > glycerolipid biosynthesis > phosphatidate > mitochondrial lysophosphatidate biosynthesis (6); Lipid metabolism > glycerolipid biosynthesis > phosphatidate > diacylglycerol kinase (8); Lipid metabolism > glycerolipid biosynthesis > phosphatidate > lyso-glycerophospholipid acyltransferase (1)
